Glutathione metabolism in Mesobacillus campisalis

Class: Sulfur metabolism. Proteins placed by automatic annotation (unreviewed entries).

Member: gamma-glutamyltransferase (EC 2.3.2.2); glutathione gamma-glutamate hydrolase (EC 3.4.19.13). Genes: WQ57_20805 (A0A0M2SNM8)
  an N-terminal (5-L-glutamyl)-[peptide] + an alpha-amino acid = 5-L-glutamyl amino acid + an N-terminal L-alpha-aminoacyl-[peptide] [RHEA:23904]
  an S-substituted glutathione + H2O = an S-substituted L-cysteinylglycine + L-glutamate [RHEA:59468]
  glutathione + H2O = L-cysteinylglycine + L-glutamate [RHEA:28807]
Member: glutathione gamma-glutamate hydrolase (EC 3.4.19.13); gamma-glutamyltransferase (EC 2.3.2.2). Genes: WQ57_15405 (A0A0M2SRA3)
  an S-substituted glutathione + H2O = an S-substituted L-cysteinylglycine + L-glutamate [RHEA:59468]
  an N-terminal (5-L-glutamyl)-[peptide] + an alpha-amino acid = 5-L-glutamyl amino acid + an N-terminal L-alpha-aminoacyl-[peptide] [RHEA:23904]
  glutathione + H2O = L-cysteinylglycine + L-glutamate [RHEA:28807]
